One subsystem of Aeromonas_bestiarum_S27_bc27_testmultiplegenomes (TheMEMOLab/SalmonMicrobialGenomeAtlas_SMGA), a genome-scale metabolic model of Aeromonas bestiarum: 8 reactions and 9 genes.

1. (S)-3-Hydroxybutanoyl-coa[c] 3-epimerase
   (S)-3-hydroxybutanoyl-CoA(4-) <=> (R)-3-hydroxybutanoyl-CoA(4-)  (cytosol)
   Genes: Aeromonas_bestiarum_S27_bc27__testmultiplegenomes.RAST.CDS.563 or Aeromonas_bestiarum_S27_bc27__testmultiplegenomes.RAST.CDS.3204

2. acetolactate decarboxylase, EC 4.1.1.5
   (S)-2-Acetolactate + H+ => (R)-Acetoin + CO2  (cytosol)
   Genes: Aeromonas_bestiarum_S27_bc27__testmultiplegenomes.RAST.CDS.1948

3. (R)-3-Hydroxybutanoate:NAD+ oxidoreductase, EC 1.1.1.30
   (R)-3-hydroxybutyrate + NAD+ <=> Acetoacetate + H+ + NADH  (cytosol)
   Genes: Aeromonas_bestiarum_S27_bc27__testmultiplegenomes.RAST.CDS.267

4. glutaryl-CoA dehydrogenase
   FAD + glutaryl-CoA(5-) + H+ => crotonoyl-CoA(4-) + CO2 + FADH2  (cytosol)
   Genes: Aeromonas_bestiarum_S27_bc27__testmultiplegenomes.RAST.CDS.1734

5. acyl-CoA dehydrogenase (butanoyl-CoA), EC 1.3.1.44, 1.3.1.9, 1.3.99.2
   crotonoyl-CoA(4-) + H+ + NADH <=> Butanoyl-CoA + NAD+  (cytosol)
   Genes: Aeromonas_bestiarum_S27_bc27__testmultiplegenomes.RAST.CDS.3042 or Aeromonas_bestiarum_S27_bc27__testmultiplegenomes.RAST.CDS.1142

6. acyl-CoA dehydrogenase (butanoyl-CoA)
   Butanoyl-CoA + FAD => crotonoyl-CoA(4-) + FADH2  (cytosol)
   Genes: Aeromonas_bestiarum_S27_bc27__testmultiplegenomes.RAST.CDS.1734

7. Hydroxymethylglutaryl-CoA lyase, EC 4.1.3.4
   Hydroxymethylglutaryl-CoA => Acetoacetate + Acetyl-CoA  (cytosol)
   Genes: Aeromonas_bestiarum_S27_bc27__testmultiplegenomes.RAST.CDS.974

8. succinate-semialdehyde dehydrogenase (NADP), reversible
   H2O + NADP+ + Succinic semialdehyde <=> 2 H+ + NADPH + Succinate  (cytosol)
   Genes: Aeromonas_bestiarum_S27_bc27__testmultiplegenomes.RAST.CDS.4510

Subsystem: Butanoate metabolism